Gravitropism under normal or artificial gravity environments

Organism: Citrullus lanatus
Source: Plant Reactome R-CLA-9826798; GO: gravitropism (GO:0009630)

Inferred computationally, by protein orthology, from the curated rice pathway; names of forms and residue numbers follow that pathway's proteins.

Parent pathway: Responses to stimuli: abiotic stimuli and stresses
Contains the pathways:
- Regulation of seed germination and coleoptile growth under submergence and normal gravity environment
- Root gravitropism
- Shoot gravitropism: development, growth, and architecture of shoot in response to gravity

Genes (sub-pathways included) (65): Cla000765, Cla001877, Cla002255, Cla002330, Cla003391, Cla003909, Cla003938, Cla004222, Cla004279, Cla004419, Cla004913, Cla004989, Cla006212, Cla006596, Cla008101, Cla008159, Cla008698, Cla009383, Cla009531, Cla009751, Cla010069, Cla010691, Cla011317, Cla011409, Cla011487, Cla011488, Cla012098, Cla012243, Cla012739, Cla013423, Cla013783, Cla014424, Cla015626, Cla015710, Cla015830, Cla016360, Cla016392, Cla016690, Cla016995, Cla017028, Cla017196, Cla017529, Cla017715, Cla017719, Cla018372, Cla018445, Cla018455, Cla018501, Cla018546, Cla018871, Cla018891, Cla018924, Cla018967, Cla018993, Cla019041, Cla019379, Cla019946, Cla019973, Cla020783, Cla020870, Cla020899, Cla021188, Cla021651, Cla022211, Cla022623
Oryza sativa Japonica Group genes: CPK13, CPK5, RBOHE, RBOHF